Pyrroloquinoline quinone biosynthesis in Terriglobus saanensis SP1PR4

Class: Cofactor biosynthesis. Proteins placed by automatic annotation (unreviewed entries).

Member: pyrroloquinoline-quinone synthase (EC 1.3.3.11). Genes: pqqC (AciPR4_2097, E8V7X6)
  6-(2-amino-2-carboxyethyl)-7,8-dioxo-1,2,3,4,7,8-hexahydroquinoline-2,4-dicarboxylate + 3 O2 = pyrroloquinoline quinone + 2 H2O2 + 2 H2O + H(+) [RHEA:10692]
Member: PqqA peptide cyclase (EC 1.21.98.4). Genes: pqqE (AciPR4_2099, E8V7X8)
  [PQQ precursor protein] + S-adenosyl-L-methionine = E-Y cross-linked-[PQQ precursor protein] + 5'-deoxyadenosine + L-methionine + H(+) [RHEA:56836]
Other members. Genes: pqqB (AciPR4_2096, E8V7X5), AciPR4_2098 (E8V7X7)
